Organism: Tuber magnatum. Proteins placed by automatic annotation (unreviewed entries).

Sub-pathway: (S)-allantoin from urate
Step 1 of 3: factor independent urate hydroxylase (EC 1.7.3.3). Genes: C7212DRAFT_344890 (A0A317SMG6)
  urate + O2 + H2O = 5-hydroxyisourate + H2O2 [RHEA:21368]

Pathway: urate degradation (purine metabolism) in Tuber magnatum.
